Glutathione metabolism in Cellvibrio mixtus

Class: Sulfur metabolism. Proteins placed by automatic annotation (unreviewed entries).

Member: gamma-glutamyltransferase (EC 2.3.2.2); glutathione gamma-glutamate hydrolase (EC 3.4.19.13). Genes: CBP51_03570 (A0A266Q9T3)
  an N-terminal (5-L-glutamyl)-[peptide] + an alpha-amino acid = 5-L-glutamyl amino acid + an N-terminal L-alpha-aminoacyl-[peptide] [RHEA:23904]
  an S-substituted glutathione + H2O = an S-substituted L-cysteinylglycine + L-glutamate [RHEA:59468]
  glutathione + H2O = L-cysteinylglycine + L-glutamate [RHEA:28807]
